Organism: Poseidonocella pacifica. Proteins placed by automatic annotation (unreviewed entries).

Sub-pathway: CoA from (R)-pantothenate
Step 1 of 5: pantothenate kinase (EC 2.7.1.33). Genes: coaX (SAMN05421688_0374, A0A1I0V9M9)
  (R)-pantothenate + ATP = (R)-4'-phosphopantothenate + ADP + H(+) [RHEA:16373]
Step 3 of 5: phosphopantothenoylcysteine decarboxylase (EC 4.1.1.36); phosphopantothenate--cysteine ligase (CTP) (EC 6.3.2.5). Genes: coaBC (SAMN05421688_3488, A0A1I0YY99)
  N-[(R)-4-phosphopantothenoyl]-L-cysteine + H(+) = (R)-4'-phosphopantetheine + CO2 [RHEA:16793]
  (R)-4'-phosphopantothenate + L-cysteine + CTP = N-[(R)-4-phosphopantothenoyl]-L-cysteine + CMP + diphosphate + H(+) [RHEA:19397]
Step 4 of 5: pantetheine-phosphate adenylyltransferase (EC 2.7.7.3). Genes: coaD (SAMN05421688_0697, A0A1I0VIY5)
  (R)-4'-phosphopantetheine + ATP + H(+) = 3'-dephospho-CoA + diphosphate [RHEA:19801]
Step 5 of 5: dephospho-CoA kinase (EC 2.7.1.24). Genes: coaE (SAMN05421688_2514, A0A1I0XX03)
  3'-dephospho-CoA + ATP = ADP + CoA + H(+) [RHEA:18245]

Pathway: coenzyme A biosynthesis (cofactor biosynthesis) in Poseidonocella pacifica.
